Riboflavin biosynthesis in Corynebacterium urogenitale

Class: Cofactor biosynthesis. Proteins placed by automatic annotation (unreviewed entries).

Sub-pathway: 2-hydroxy-3-oxobutyl phosphate from D-ribulose 5-phosphate
Step 1 of 1: 3,4-dihydroxy-2-butanone-4-phosphate synthase (EC 4.1.99.12); GTP cyclohydrolase II (EC 3.5.4.25). Genes: ribBA (CUROG_05125, A0A5J6Z5Z8)
  D-ribulose 5-phosphate = (2S)-2-hydroxy-3-oxobutyl phosphate + formate + H(+) [RHEA:18457]
  GTP + 4 H2O = 2,5-diamino-6-hydroxy-4-(5-phosphoribosylamino)-pyrimidine + formate + 2 phosphate + 3 H(+) [RHEA:23704]

Sub-pathway: 5-amino-6-(D-ribitylamino)uracil from GTP
Step 2 of 4: diaminohydroxyphosphoribosylaminopyrimidine deaminase (EC 3.5.4.26); 5-amino-6-(5-phosphoribosylamino)uracil reductase (EC 1.1.1.193). Genes: ribD (CUROG_05135, A0A5J6Z5Q1)
  2,5-diamino-6-hydroxy-4-(5-phosphoribosylamino)-pyrimidine + H2O + H(+) = 5-amino-6-(5-phospho-D-ribosylamino)uracil + NH4(+) [RHEA:21868]
  5-amino-6-(5-phospho-D-ribitylamino)uracil + NADP(+) = 5-amino-6-(5-phospho-D-ribosylamino)uracil + NADPH + H(+) [RHEA:17845]

Sub-pathway: riboflavin from 2-hydroxy-3-oxobutyl phosphate and 5-amino-6-(D-ribitylamino)uracil
Step 1 of 2: 6,7-dimethyl-8-ribityllumazine synthase (EC 2.5.1.78). Genes: ribH (CUROG_05120, A0A5J6Z9L3)
  (2S)-2-hydroxy-3-oxobutyl phosphate + 5-amino-6-(D-ribitylamino)uracil = 6,7-dimethyl-8-(1-D-ribityl)lumazine + phosphate + 2 H2O + H(+) [RHEA:26152]
